Organism: Chaetomium globosum CBS 148.51. Proteins placed by automatic annotation (unreviewed entries).

Sub-pathway: L-homoserine from L-aspartate
Step 2 of 3: aspartate-semialdehyde dehydrogenase (EC 1.2.1.11). Genes: CHGG_06240 (Q2H525)
  L-aspartate 4-semialdehyde + phosphate + NADP(+) = 4-phospho-L-aspartate + NADPH + H(+) [RHEA:24284]
Step 3 of 3: homoserine dehydrogenase (EC 1.1.1.3). Genes: CHGG_09169 (Q2GS85)
  L-homoserine + NADP(+) = L-aspartate 4-semialdehyde + NADPH + H(+) [RHEA:15761]

Not placed at a step:
Other members. Genes: CHGG_03281 (Q2H923)

Pathway: L-methionine biosynthesis via de novo pathway (amino-acid biosynthesis) in Chaetomium globosum CBS 148.51.
